Alanine and aspartate metabolism in Mobiluncus curtisii subsp holmesii ATCC 35242
Subsystem of AGORA2 Mobiluncus curtisii subsp holmesii ATCC 35242, a genome-scale metabolic model of Mobiluncus curtisii subsp holmesii ATCC 35242, version 2.01. It holds 9 reactions and 11 genes.
Reactions are grouped by the subsystem they have in other AGORA2 strains.

1. Alanine Racemase (ALAR), EC 5.1.1.1
   L-alanine ⇌ D-alanine  (cytoplasm)
   Genes: 887899.3.186.peg

2. D-alanine--D-alanine ligase (EC 6.3.2.4) (ALAALA)
   2 D-alanine + ATP → ADP + D-Alanyl-D-alanine + H+ + phosphate  (cytoplasm)

3. aspartase racemase (ASPR), EC 5.1.1.13
   D-aspartate ⇌ L-aspartate  (cytoplasm)
   Genes: WP_004010560.1

4. Argininosuccinate Synthase (ARGSS), EC 6.3.4.5
   L-aspartate + ATP + L-citrulline → AMP + N(omega)-(L-Arginino)succinate + H+ + Diphosphate  (cytoplasm)
   Genes: 887899.3.622_23.peg

5. Argininosuccinate Lyase (ARGSL), EC 4.3.2.1
   N(omega)-(L-Arginino)succinate ⇌ L-arginine + Fumarate  (cytoplasm)
   Genes: 887899.3.1749_25.peg or 887899.3.623_26.peg

6. L-aspartase (ASPT), EC 4.3.1.1
   L-aspartate → Fumarate + Ammonium  (cytoplasm)
   Genes: WP_004010576.1 or HMPREF0576_RS02520

7. Aspartate Transaminase (ASPTA), EC 2.6.1.1
   2-Oxoglutarate + L-aspartate ⇌ L-glutamate + Oxaloacetate  (cytoplasm)
   Genes: 887899.3.1329.peg

8. L-Asparagine:hydroxylamine gamma-aspartyltransferase (HAGAT)
   L-asparagine + H+ + Hydroxylamine ⇌ L-Aspartylhydroxamate + Ammonium  (cytoplasm)
   Genes: WP_004007484.1

9. N-Acetyl-L-Aspartate Amidohydrolase (NACASPAH), EC 3.5.1.15
   N-acetyl-L-aspartate(2-) + H2O → Acetate + L-aspartate  (cytoplasm)
   Genes: WP_004010250.1 or HMPREF0576_RS00140

Genes: 887899.3.186.peg, 887899.3.1749_25.peg, 887899.3.623_26.peg, 887899.3.622_23.peg, WP_004010560.1, WP_004010576.1, HMPREF0576_RS02520, 887899.3.1329.peg, WP_004007484.1, WP_004010250.1, HMPREF0576_RS00140